A KEGG organism pathway
Organism: Thermomonas aquatica (Prokaryotes > Bacteria > other Gammaproteobacteria > Thermomonas)
Derived from the reference map by orthology, which does not show that the pathway is active here.

## Reactions
* Daidzin => Daidzein. Daidzin + H2O <=> Daidzein + beta-D-Glucose (R13051, EC 3.2.1.21). Catalysed by beta-glucosidase: FHQ07_01520.
* Genistin => Genistein. Genistin + H2O <=> Genistein + beta-D-Glucose (R13052, EC 3.2.1.21). Catalysed by beta-glucosidase: FHQ07_01520.
* Isoquercitrin => Quercetin. Isoquercitrin + H2O <=> Quercetin + beta-D-Glucose (R13065, EC 3.2.1.21). Catalysed by beta-glucosidase: FHQ07_01520.
* Naringenin 7-O-beta-D-glucoside => Naringenin. Naringenin 7-O-beta-D-glucoside + H2O <=> Naringenin + beta-D-Glucose (R13081, EC 3.2.1.21). Catalysed by beta-glucosidase: FHQ07_01520.

Name of this pathway: Degradation of flavonoids - Thermomonas aquatica
KEGG pathway thes00946
Class: Metabolism > Biosynthesis of other secondary metabolites
